Tetrahydrofolate biosynthesis in Stieleria varia

Class: Cofactor biosynthesis. Proteins placed by automatic annotation (unreviewed entries).

Sub-pathway: 7,8-dihydrofolate from 2-amino-4-hydroxy-6-hydroxymethyl-7,8-dihydropteridine diphosphate and 4-aminobenzoate
Step 1 of 2: dihydropteroate synthase (EC 2.5.1.15). Genes: folP (Pla52n_17680, A0A5C6B405)
  (7,8-dihydropterin-6-yl)methyl diphosphate + 4-aminobenzoate = 7,8-dihydropteroate + diphosphate [RHEA:19949]

Sub-pathway: 5,6,7,8-tetrahydrofolate from 7,8-dihydrofolate
Step 1 of 1: dihydrofolate reductase (EC 1.5.1.3). Genes: dhfrIII (Pla52n_54850, A0A5C6A432)
  (6S)-5,6,7,8-tetrahydrofolate + NADP(+) = 7,8-dihydrofolate + NADPH + H(+) [RHEA:15009]

Not placed at a step:
Other members. Genes: folK (Pla52n_30100, A0A5C6AY50)
